Organism: Rattus norvegicus (translated from human by orthology)
Evidence: text mining, prediction, high-throughput screens or automatic expansion of pathway diagrams; not curated as such by hand

Text-mined or predicted regulation:
1. Transcription factors without a cited paper, each regulates transcription of [this gene product]: A0A8I5ZMQ8, E2f4, Egr1, Ets1, Foxa1, Hnf4a, Mitf, Prdm14, Tfap2c [PAZAR, DoRothEA confidence D]; A0A8I5ZPH2, A6KIC0, Tgif2 [ReMap, DoRothEA confidence D]; Fos [JASPAR, PAZAR, DoRothEA confidence C]

Target: Afg3l2
Identifier: F1LN92